One subsystem of KBase model GCF_000238995.1, a genome-scale metabolic model of Mycoplasma haemocanis str. Illinois: 3 reactions.
The model file names no subsystems; reactions are grouped by the subsystem or pathway that their identifiers have in BiGG, VMH, KEGG or MetaCyc, so a group may be only a fragment of its pathway.

1. Phosphoenolpyruvate:UDP-N-acetyl-D-glucosamine 1-carboxyvinyl-transferase, EC 2.5.1.7
   UDP-N-acetylglucosamine + Phosphoenolpyruvate -> Phosphate + UDP-N-acetylglucosamine enolpyruvate  (cytosol)

2. UDP-N-acetylmuramate:NADP+ oxidoreductase, EC 1.1.1.158, 1.3.1.98
   NADPH + H+ + UDP-N-acetylglucosamine enolpyruvate -> NADP + UDP-MurNAc  (cytosol)

3. Acetyl-CoA:D-glucosamine-1-phosphate N-acetyltransferase, EC 2.3.1.157
   Acetyl-CoA + D-Glucosamine1-phosphate -> CoA + H+ + N-Acetyl-D-glucosamine1-phosphate  (cytosol)

Subsystem: Amino sugar and nucleotide sugar metabolism